Carbohydrate-active enzymes of one genome, by CAZy family (locus or protein name [GenBank protein]).
Glycoside Hydrolases (GH) in 10 proteins; GlycosylTransferases (GT) in 60 proteins

GH15 (2): MSMAC_0460 [AKB70350.1]; MSMAC_1979 [AKB71869.1]
GH57 (2): MSMAC_0463 [AKB70353.1]; MSMAC_0462 [AKB70352.1]
GH130 (2): MSMAC_1169 [AKB71059.1]; MSMAC_1355 [AKB71245.1]
GH133 (2): MSMAC_1168 [AKB71058.1]; MSMAC_1754 [AKB71644.1]
GH176 (2): MSMAC_1225 [AKB71115.1]; MSMAC_3001 [AKB72891.1]
GT2 (26): MSMAC_0132 [AKB70022.1]; MSMAC_0484 (fragment) [AKB70374.1]; MSMAC_0659 [AKB70549.1]; MSMAC_0170 [AKB70060.1]; MSMAC_0187 [AKB70077.1]; MSMAC_0168 [AKB70058.1]; MSMAC_0134 [AKB70024.1]; MSMAC_0133 (fragment) [AKB70023.1]; MSMAC_0660 (fragment) [AKB70550.1]; MSMAC_0281 [AKB70171.1]; MSMAC_0162 [AKB70052.1]; MSMAC_0144 [AKB70034.1]; MSMAC_0169 [AKB70059.1]; MSMAC_0657 [AKB70547.1]; MSMAC_0181 [AKB70071.1]; MSMAC_1865 [AKB71755.1]; MSMAC_1855 [AKB71745.1]; MSMAC_1406 [AKB71296.1]; MSMAC_1976 [AKB71866.1]; MSMAC_1422 [AKB71312.1]; MSMAC_2816 (fragment) [AKB72706.1]; MSMAC_1965 [AKB71855.1]; MSMAC_1969 (fragment) [AKB71859.1]; MSMAC_1970 (fragment) [AKB71860.1]; MSMAC_1869 [AKB71759.1]; MSMAC_1974 [AKB71864.1]
GT3 (1): MSMAC_0725 [AKB70615.1]
GT4 (27): MSMAC_0167 [AKB70057.1]; MSMAC_1356 [AKB71246.1]; MSMAC_0662 [AKB70552.1]; MSMAC_0723 (fragment) [AKB70613.1]; MSMAC_0661 [AKB70551.1]; MSMAC_0136 [AKB70026.1]; MSMAC_0172 [AKB70062.1]; MSMAC_0182 [AKB70072.1]; MSMAC_0166 [AKB70056.1]; MSMAC_1354 [AKB71244.1]; MSMAC_0658 [AKB70548.1]; MSMAC_0663 [AKB70553.1]; MSMAC_0171 [AKB70061.1]; MSMAC_2983 [AKB72873.1]; MSMAC_1686 [AKB71576.1]; MSMAC_1851 [AKB71741.1]; MSMAC_2502 (fragment) [AKB72392.1]; MSMAC_1975 [AKB71865.1]; MSMAC_1867 [AKB71757.1]; MSMAC_1849 [AKB71739.1]; MSMAC_1409 (fragment) [AKB71299.1]; MSMAC_1971 [AKB71861.1]; MSMAC_2989 (fragment) [AKB72879.1]; MSMAC_2503 (fragment) [AKB72393.1]; MSMAC_1853 [AKB71743.1]; MSMAC_1866 [AKB71756.1]; MSMAC_1852 [AKB71742.1]
GT35 (1): MSMAC_2923 [AKB72813.1]
GT66 (3): MSMAC_0665 [AKB70555.1]; MSMAC_0664 [AKB70554.1]; MSMAC_1961 [AKB71851.1]
GTnc (2): MSMAC_1964 [AKB71854.1]; MSMAC_1404 [AKB71294.1]

This is Methanosarcina mazei C16.